Organism: Prauserella muralis. Proteins placed by automatic annotation (unreviewed entries).

Sub-pathway: N-formimidoyl-L-glutamate from L-histidine
Step 1 of 3: histidine ammonia-lyase (EC 4.3.1.3). Genes: BAY60_10100 (A0A2V4BC00)
  L-histidine = trans-urocanate + NH4(+) [RHEA:21232]
Step 2 of 3: urocanate hydratase (EC 4.2.1.49). Genes: hutU (BAY60_10105, A0A2V4BDJ9)
  4-imidazolone-5-propanoate = trans-urocanate + H2O [RHEA:13101]
Step 3 of 3: imidazolonepropionase (EC 3.5.2.7). Genes: hutI (BAY60_10120, A0A2V4BB30)
  4-imidazolone-5-propanoate + H2O = N-formimidoyl-L-glutamate [RHEA:23660]

Pathway: L-histidine degradation into L-glutamate (amino-acid degradation) in Prauserella muralis.
